Nup214
Organism: Mus musculus (translated from human by orthology)
Modification: phosphorylation
Evidence: text mining, prediction, high-throughput screens or automatic expansion of pathway diagrams; not curated as such by hand; the effect may be indirect
Protein name: Nuclear pore complex protein Nup214

Proteins and sites reported downstream:
- Eef2: Thr57 [REACH; PMID 18728285]
- Eif4e: Ser209 [Sparser; PMID 24073922]
- Gria1: Ser863 [Sparser; PMID 30212714]
- Mdm2: Ser163 [Sparser; PMID 24240108]
- Nos3: Ser1176 [REACH; PMID 33162896]
- Trim28: Ser824 [Sparser; PMID 28851455]